AGORA2 Dorea longicatena ERR1203969: Galactose metabolism
Organism: Dorea longicatena ERR1203969
5 reactions and 15 genes.

reaction | equation | compartment | EC | gene rule | PMID
LACZ: b-galactosidase | H2O + Lactose => D-Galactose + D-glucose | cytosol | 3.2.1.23 | ERR1203969.contigs.RAST.CDS.2394 or (ERR1203969.contigs.RAST.CDS.2426 or ERR1203969.contigs.RAST.CDS.1818 or ERR1203969.contigs.RAST.CDS.272 or ERR1203969.contigs.RAST.CDS.511 or ERR1203969.contigs.RAST.CDS.2232 or ERR1203969.contigs.RAST.CDS.9 or ERR1203969.contigs.RAST.CDS.955) or ERR1203969.contigs.RAST.CDS.2395 | -
GALK: Galactokinase | ATP + D-Galactose => ADP + D-galactopyranose 1-phosphate + H+ | cytosol | 2.7.1.6 | ERR1203969.contigs.RAST.CDS.2511 | -
GALT: Galactose-1-Phosphate Uridylyltransferase | D-galactopyranose 1-phosphate + H+ + UTP <=> Diphosphate + UDP-D-galactose(2-) | cytosol | 2.7.7.10, 2.7.7.64 | ERR1203969.contigs.RAST.CDS.2510 | -
UDPG4E: UDPglucose 4-Epimerase | UDPglucose <=> UDP-D-galactose(2-) | cytosol | 5.1.3.2 | ERR1203969.contigs.RAST.CDS.340 or ERR1203969.contigs.RAST.CDS.14 or ERR1203969.contigs.RAST.CDS.1600 or ERR1203969.contigs.RAST.CDS.848 | -
UGLT: UDPglucose-Hexose-1-Phosphate Uridylyltransferase | D-galactopyranose 1-phosphate + UDPglucose <=> D-Glucose 1-phosphate + UDP-D-galactose(2-) | cytosol | 2.7.7.12 | - | -